Acetyl-CoA biosynthesis in Salegentibacter salinarum

Class: Metabolic intermediate biosynthesis. Proteins placed by automatic annotation (unreviewed entries).

Sub-pathway: acetyl-CoA from acetate
Step 1 of 2: acetate kinase (EC 2.7.2.1). Genes: ackA (APR41_18300, A0A2N0TT39)
  acetate + ATP = acetyl phosphate + ADP [RHEA:11352]
Step 2 of 2: phosphate acetyltransferase (EC 2.3.1.8). Genes: APR41_18295 (A0A2N0TT28)
  acetyl-CoA + phosphate = acetyl phosphate + CoA [RHEA:19521]
